AMP biosynthesis via de novo pathway in Methylophilus rhizosphaerae

Class: Purine metabolism. Proteins placed by automatic annotation (unreviewed entries).

Sub-pathway: AMP from IMP
Step 1 of 2: adenylosuccinate synthase (EC 6.3.4.4). Genes: purA (SAMN05192566_0912, A0A1G9B067)
  IMP + L-aspartate + GTP = N(6)-(1,2-dicarboxyethyl)-AMP + GDP + phosphate + 2 H(+) [RHEA:15753]
Step 2 of 2: adenylosuccinate lyase (EC 4.3.2.2). Genes: SAMN05192566_1059 (A0A1G9B9F8)
  N(6)-(1,2-dicarboxyethyl)-AMP = fumarate + AMP [RHEA:16853]
  (2S)-2-[5-amino-1-(5-phospho-beta-D-ribosyl)imidazole-4-carboxamido]succinate = 5-amino-1-(5-phospho-beta-D-ribosyl)imidazole-4-carboxamide + fumarate [RHEA:23920]
